Phospholipid metabolism in Anoxybacteroides amylolyticum

Class: Lipid metabolism. Proteins placed by automatic annotation (unreviewed entries).

Member: acyl phosphate:glycerol-3-phosphate acyltransferase (EC 2.3.1.275). Genes: plsY (GFC30_2079, A0A160F0Y7)
  an acyl phosphate + sn-glycerol 3-phosphate = a 1-acyl-sn-glycero-3-phosphate + phosphate [RHEA:34075]
Member: phosphate acyltransferase (EC 2.3.1.274). Genes: plsX (GFC30_1481, A0A167T789)
  a fatty acyl-[ACP] + phosphate = an acyl phosphate + holo-[ACP] [RHEA:42292]
